One subsystem of AGORA2 Ralstonia pickettii 52, a genome-scale metabolic model of Ralstonia pickettii 52, version 2.01: 294 reactions (part 2 of 2).

147. Glycyl-L-phenylalanine transport via ABC system, periplasmatic
   ATP [cytosol] + Glycylphenylalanine [periplasm] + Water [cytosol] → ADP [cytosol] + Glycylphenylalanine [cytosol] + proton [cytosol] + hydrogenphosphate [cytosol]

148. Glycylproline diffusion extracellular to periplasm
   Glycylproline [extracellular space] ⇌ Glycylproline [periplasm]

149. Glycyl-L-proline transport via ABC system, periplasmatic
   ATP [cytosol] + Glycylproline [periplasm] + Water [cytosol] → ADP [cytosol] + Glycylproline [cytosol] + proton [cytosol] + hydrogenphosphate [cytosol]

150. Glycyl-L-tyrosine diffusion extracellular to periplasm
   Glycyl-L-tyrosine [extracellular space] ⇌ Glycyl-L-tyrosine [periplasm]

151. Glycyl-L-tyrosine transport via ABC system, periplasmatic
   ATP [cytosol] + Glycyl-L-tyrosine [periplasm] + Water [cytosol] → ADP [cytosol] + Glycyl-L-tyrosine [cytosol] + proton [cytosol] + hydrogenphosphate [cytosol]

152. Glycine diffusion extracellular to periplasm
   Glycine [extracellular space] ⇌ Glycine [periplasm]

153. Water diffusion extracellular to periplasm
   Water [extracellular space] ⇌ Water [periplasm]

154. H2O Transport via Diffusion, periplasmatic
   Water [periplasm] ⇌ Water [cytosol]

155. Malonate diffusion extracellular to periplasm
   Malonate [extracellular space] ⇌ Malonate [periplasm]

156. Transport of malonate [extraorganism-cytosol](secondary symport), periplasmatic
   Malonate [periplasm] + Sodium [periplasm] ⇌ Malonate [cytosol] + Sodium [cytosol]

157. hexanesulfonate diffusion extracellular to periplasm
   hexanesulfonate [extracellular space] ⇌ hexanesulfonate [periplasm]

158. hexanesulfonate transport via ABC system, periplasmatic
   ATP [cytosol] + Water [cytosol] + hexanesulfonate [periplasm] → ADP [cytosol] + proton [cytosol] + hexanesulfonate [cytosol] + hydrogenphosphate [cytosol]

159. Mercury (Hg+2) ABC transporter, periplasmatic
   ATP [cytosol] + Water [cytosol] + Hg2+ [cytosol] → ADP [cytosol] + proton [cytosol] + Hg2+ [periplasm] + hydrogenphosphate [cytosol]

160. Hg2+ diffusion extracellular to periplasm
   Hg2+ [extracellular space] ⇌ Hg2+ [periplasm]

161. L-histidine diffusion extracellular to periplasm
   L-histidine [extracellular space] ⇌ L-histidine [periplasm]

162. L-histidine reversible transport via proton symport, periplasmatic
   proton [periplasm] + L-histidine [periplasm] ⇌ proton [cytosol] + L-histidine [cytosol]

163. Hypoxanthine diffusion extracellular to periplasm
   Hypoxanthine [extracellular space] ⇌ Hypoxanthine [periplasm]

164. Hypoxanthine Transport, periplasmatic
   Hypoxanthine [periplasm] ⇌ Hypoxanthine [cytosol]

165. proton diffusion extracellular to periplasm
   proton [extracellular space] ⇌ proton [periplasm]

166. L-isoleucine diffusion extracellular to periplasm
   L-isoleucine [extracellular space] ⇌ L-isoleucine [periplasm]

167. L-isoleucine transport via ABC system, periplasmatic
   ATP [cytosol] + Water [cytosol] + L-isoleucine [periplasm] → ADP [cytosol] + proton [cytosol] + L-isoleucine [cytosol] + hydrogenphosphate [cytosol]

168. Isethionic acid diffusion extracellular to periplasm
   Isethionic acid [extracellular space] ⇌ Isethionic acid [periplasm]

169. isethionate transport via ABC system, periplasmatic
   ATP [cytosol] + Water [cytosol] + Isethionic acid [periplasm] → ADP [cytosol] + proton [cytosol] + Isethionic acid [cytosol] + hydrogenphosphate [cytosol]

170. potassium diffusion extracellular to periplasm
   potassium [extracellular space] ⇌ potassium [periplasm]

171. D-lactate diffusion extracellular to periplasm
   D-lactate [extracellular space] ⇌ D-lactate [periplasm]

172. D-Lactate Transport via Proton Symport, periplasmatic
   proton [periplasm] + D-lactate [periplasm] ⇌ proton [cytosol] + D-lactate [cytosol]

173. L-lactate diffusion extracellular to periplasm
   L-lactate [extracellular space] ⇌ L-lactate [periplasm]

174. L-Lactate Reversible Transport via Proton Symport, periplasmatic
   proton [periplasm] + L-lactate [periplasm] ⇌ proton [cytosol] + L-lactate [cytosol]

175. Lactose diffusion extracellular to periplasm
   Lactose [extracellular space] ⇌ Lactose [periplasm]

176. lactose transport via ABC system (import), periplasmatic
   ATP [cytosol] + Water [cytosol] + Lactose [periplasm] → ADP [cytosol] + proton [cytosol] + Lactose [cytosol] + hydrogenphosphate [cytosol]

177. L-cysteate(1-) diffusion extracellular to periplasm
   L-cysteate(1-) [extracellular space] ⇌ L-cysteate(1-) [periplasm]

178. L-cysteate transport via ABC system, periplasmatic
   L-cysteate(1-) [periplasm] + ATP [cytosol] + Water [cytosol] → L-cysteate(1-) [cytosol] + ADP [cytosol] + proton [cytosol] + hydrogenphosphate [cytosol]

179. L-leucine diffusion extracellular to periplasm
   L-leucine [extracellular space] ⇌ L-leucine [periplasm]

180. L-leucine transport via ABC system, periplasmatic
   ATP [cytosol] + Water [cytosol] + L-leucine [periplasm] → ADP [cytosol] + proton [cytosol] + L-leucine [cytosol] + hydrogenphosphate [cytosol]

181. L-lysine diffusion extracellular to periplasm
   L-lysine [extracellular space] ⇌ L-lysine [periplasm]

182. L-lysine reversible transport via proton symport, periplasmatic
   proton [periplasm] + L-lysine [periplasm] ⇌ proton [cytosol] + L-lysine [cytosol]

183. maltotriose diffusion extracellular to periplasm
   maltotriose [extracellular space] ⇌ maltotriose [periplasm]

184. Maltotriose transport via ABC system, periplasmatic, EC 3.6.3
   ATP [cytosol] + Water [cytosol] + maltotriose [periplasm] → ADP [cytosol] + proton [cytosol] + maltotriose [cytosol] + hydrogenphosphate [cytosol]

185. Maltose diffusion extracellular to periplasm
   Maltose [extracellular space] ⇌ Maltose [periplasm]

186. maltose transport via ABC system, periplasmatic, EC 3.6.3.19
   ATP [cytosol] + Water [cytosol] + Maltose [periplasm] → ADP [cytosol] + proton [cytosol] + Maltose [cytosol] + hydrogenphosphate [cytosol]

187. maltose transport via PEP:Pyr PTS, periplasmatic
   Maltose [periplasm] + Phosphoenolpyruvate [cytosol] → Maltose 6-phosphate [cytosol] + Pyruvate [cytosol]

188. (S)-malate(2-) diffusion extracellular to periplasm
   L-malate [extracellular space] ⇌ L-malate [periplasm]

189. Malate transport via proton symport (2 H), periplasmatic
   2 proton [periplasm] + L-malate [periplasm] → 2 proton [cytosol] + L-malate [cytosol]

190. L-malate reversible transport via proton symport, periplasmatic
   proton [periplasm] + L-malate [periplasm] ⇌ proton [cytosol] + L-malate [cytosol]

191. D-Mannose diffusion extracellular to periplasm
   D-Mannose [extracellular space] ⇌ D-Mannose [periplasm]

192. mannose transport via ABC transporter, periplasmatic
   ATP [cytosol] + Water [cytosol] + D-Mannose [periplasm] → ADP [cytosol] + proton [cytosol] + D-Mannose [cytosol] + hydrogenphosphate [cytosol]

193. D-mannose transport via PEP:Pyr PTS, periplasmatic
   D-Mannose [periplasm] + Phosphoenolpyruvate [cytosol] → D-Mannose 6-phosphate [cytosol] + Pyruvate [cytosol]

194. methanol diffusion extracellular to periplasm
   methanol [extracellular space] ⇌ methanol [periplasm]

195. Methanol Diffusion, periplasmatic
   methanol [periplasm] ⇌ methanol [cytosol]

196. L-methionyl-L-alanine diffusion extracellular to periplasm
   L-methionyl-L-alanine [extracellular space] ⇌ L-methionyl-L-alanine [periplasm]

197. L-methionyl-L-alanine transport via ABC system, periplasmatic
   ATP [cytosol] + Water [cytosol] + L-methionyl-L-alanine [periplasm] → ADP [cytosol] + proton [cytosol] + L-methionyl-L-alanine [cytosol] + hydrogenphosphate [cytosol]

198. L-methionine-R-sulfoxide diffusion extracellular to periplasm
   L-methionine-R-sulfoxide [extracellular space] ⇌ L-methionine-R-sulfoxide [periplasm]

199. L-methionine R-oxide transport via ABC system, periplasmatic
   ATP [cytosol] + Water [cytosol] + L-methionine-R-sulfoxide [periplasm] → ADP [cytosol] + proton [cytosol] + L-methionine-R-sulfoxide [cytosol] + hydrogenphosphate [cytosol]

200. L-Methionine Sulfoxide diffusion extracellular to periplasm
   L-Methionine Sulfoxide [extracellular space] ⇌ L-Methionine Sulfoxide [periplasm]

201. L-methionine S-oxide transport via ABC system, periplasmatic
   ATP [cytosol] + Water [cytosol] + L-Methionine Sulfoxide [periplasm] → ADP [cytosol] + proton [cytosol] + L-Methionine Sulfoxide [cytosol] + hydrogenphosphate [cytosol]

202. D-Methionine diffusion extracellular to periplasm
   D-Methionine [extracellular space] ⇌ D-Methionine [periplasm]

203. D-methionine transport via ABC system, periplasmatic
   ATP [cytosol] + Water [cytosol] + D-Methionine [periplasm] → ADP [cytosol] + proton [cytosol] + D-Methionine [cytosol] + hydrogenphosphate [cytosol]

204. L-methionine diffusion extracellular to periplasm
   L-methionine [extracellular space] ⇌ L-methionine [periplasm]

205. L-methionine transport via ABC system, periplasmatic
   ATP [cytosol] + Water [cytosol] + L-methionine [periplasm] → ADP [cytosol] + proton [cytosol] + L-methionine [cytosol] + hydrogenphosphate [cytosol]

206. magnesium diffusion extracellular to periplasm
   magnesium [extracellular space] ⇌ magnesium [periplasm]

207. magnesium transport via ABC system, periplasmatic
   ATP [cytosol] + Water [cytosol] + magnesium [periplasm] → ADP [cytosol] + proton [cytosol] + magnesium [cytosol] + hydrogenphosphate [cytosol]

208. magnesium transport in/out via permease (no H+), periplasmatic
   magnesium [cytosol] ⇌ magnesium [periplasm]

209. Facilitated Diffusion via Aquaporin into Extracellular Space, periplasmatic
   methylammonium [cytosol] ⇌ methylammonium [periplasm]

210. methylammonium diffusion extracellular to periplasm
   methylammonium [extracellular space] ⇌ methylammonium [periplasm]

211. Mn2+ diffusion extracellular to periplasm
   Mn2+ [extracellular space] ⇌ Mn2+ [periplasm]

212. manganese transport in via proton symport, periplasmatic
   proton [periplasm] + Mn2+ [periplasm] → proton [cytosol] + Mn2+ [cytosol]

213. D-Mannitol diffusion extracellular to periplasm
   D-Mannitol [extracellular space] ⇌ D-Mannitol [periplasm]

214. mannitol transport via PEP:Pyr PTS, periplasmatic
   D-Mannitol [periplasm] + Phosphoenolpyruvate [cytosol] → D-Mannitol 1-phosphate [cytosol] + Pyruvate [cytosol]

215. 3-(n-Morpholino)Propanesulfonic Acid diffusion extracellular to periplasm
   3-(n-Morpholino)Propanesulfonic Acid [extracellular space] ⇌ 3-(n-Morpholino)Propanesulfonic Acid [periplasm]

216. MOPS transport via ABC system, periplasmatic
   ATP [cytosol] + Water [cytosol] + 3-(n-Morpholino)Propanesulfonic Acid [periplasm] → ADP [cytosol] + proton [cytosol] + 3-(n-Morpholino)Propanesulfonic Acid [cytosol] + hydrogenphosphate [cytosol]

217. Menaquinone 7 diffusion extracellular to periplasm
   Menaquinone 7 [extracellular space] ⇌ Menaquinone 7 [periplasm]

218. Menaquinone secretion (menaquinone 7), periplasmatic
   Menaquinone 7 [periplasm] → Menaquinone 7 [cytosol]

219. methanesulfonate diffusion extracellular to periplasm
   methanesulfonate [extracellular space] ⇌ methanesulfonate [periplasm]

220. methanesulfonate transport via ABC system (periplasm), periplasmatic
   ATP [cytosol] + Water [cytosol] + methanesulfonate [periplasm] → ADP [cytosol] + proton [cytosol] + methanesulfonate [cytosol] + hydrogenphosphate [cytosol]

221. Sodium diffusion extracellular to periplasm
   Sodium [extracellular space] ⇌ Sodium [periplasm]

222. Sodium Proton Antiporter (H:Na Is 1:1), periplasmatic
   proton [periplasm] + Sodium [cytosol] ⇌ proton [cytosol] + Sodium [periplasm]

223. Transport of Ammonium ion, periplasmatic
   Ammonium [periplasm] ⇌ Ammonium [cytosol]

224. Ammonium diffusion extracellular to periplasm
   Ammonium [extracellular space] ⇌ Ammonium [periplasm]

225. Nitrite diffusion extracellular to periplasm
   Nitrite [extracellular space] ⇌ Nitrite [periplasm]

226. nitrite transport in via proton symport, reversible, periplasmatic
   proton [periplasm] + Nitrite [periplasm] ⇌ proton [cytosol] + Nitrite [cytosol]

227. Nitrate diffusion extracellular to periplasm
   Nitrate [extracellular space] ⇌ Nitrate [periplasm]

228. nitrate transport via ABC system, periplasmatic, EC 3.6.3.26
   ATP [cytosol] + Water [cytosol] + Nitrate [periplasm] → ADP [cytosol] + proton [cytosol] + Nitrate [cytosol] + hydrogenphosphate [cytosol]

229. nitrate transport in via proton symport, periplasmatic
   proton [periplasm] + Nitrate [periplasm] → proton [cytosol] + Nitrate [cytosol]

230. O2 transport in via diffusion, periplasmatic
   O2 [periplasm] → O2 [cytosol]

231. O2 diffusion extracellular to periplasm
   O2 [extracellular space] ⇌ O2 [periplasm]

232. octadecanoate (n-C18:0) diffusion extracellular to periplasm
   octadecanoate (n-C18:0) [extracellular space] ⇌ octadecanoate (n-C18:0) [periplasm]

233. Octadecanoate transport via proton symport, periplasmatic
   proton [periplasm] + octadecanoate (n-C18:0) [periplasm] → proton [cytosol] + octadecanoate (n-C18:0) [cytosol]

234. Oxalate secretion by diffusion, periplasmatic
   oxalate(2-) [cytosol] → oxalate(2-) [periplasm]

235. oxalate(2-) diffusion extracellular to periplasm
   oxalate(2-) [extracellular space] ⇌ oxalate(2-) [periplasm]

236. phenylacetate diffusion extracellular to periplasm
   phenylacetate [extracellular space] ⇌ phenylacetate [periplasm]

237. phenylacetate transport in via proton symporter, periplasmatic
   proton [periplasm] + phenylacetate [periplasm] ⇌ proton [cytosol] + phenylacetate [cytosol]

238. Lead diffusion extracellular to periplasm
   Lead [extracellular space] ⇌ Lead [periplasm]

239. Lead (Pb+2) ABC transporter, periplasmatic
   ATP [cytosol] + Water [cytosol] + Lead [cytosol] → ADP [cytosol] + proton [cytosol] + Lead [periplasm] + hydrogenphosphate [cytosol]

240. Protoheme diffusion extracellular to periplasm
   Protoheme [extracellular space] ⇌ Protoheme [periplasm]

241. Heme transport via ABC system, periplasmatic
   ATP [cytosol] + Water [cytosol] + Protoheme [periplasm] → ADP [cytosol] + proton [cytosol] + Protoheme [cytosol] + hydrogenphosphate [cytosol]

242. L-phenylalanine diffusion extracellular to periplasm
   L-phenylalanine [extracellular space] ⇌ L-phenylalanine [periplasm]

243. L-phenylalanine reversible transport via proton symport, periplasmatic
   proton [periplasm] + L-phenylalanine [periplasm] ⇌ proton [cytosol] + L-phenylalanine [cytosol]

244. phosphate transport via ABC system, periplasmatic
   ATP [cytosol] + Water [cytosol] + hydrogenphosphate [periplasm] → ADP [cytosol] + proton [cytosol] + 2 hydrogenphosphate [cytosol]

245. PIt6b irreversible, periplasmatic
   proton [periplasm] + hydrogenphosphate [periplasm] → proton [cytosol] + hydrogenphosphate [cytosol]

246. PIt7ir, periplasmatic
   3 Sodium [periplasm] + hydrogenphosphate [periplasm] → 3 Sodium [cytosol] + hydrogenphosphate [cytosol]

247. hydrogenphosphate diffusion extracellular to periplasm
   hydrogenphosphate [extracellular space] ⇌ hydrogenphosphate [periplasm]

248. Diphosphate export via proton symport, periplasmatic
   proton [cytosol] + Diphosphate [cytosol] → proton [periplasm] + Diphosphate [periplasm]

249. Diphosphate diffusion extracellular to periplasm
   Diphosphate [extracellular space] ⇌ Diphosphate [periplasm]

250. L-proline diffusion extracellular to periplasm
   L-proline [extracellular space] ⇌ L-proline [periplasm]

251. L-proline transport via ABC system, periplasmatic
   ATP [cytosol] + Water [cytosol] + L-proline [periplasm] → ADP [cytosol] + proton [cytosol] + hydrogenphosphate [cytosol] + L-proline [cytosol]

252. L-Proline Reversible Transport via Proton Symport, periplasmatic
   proton [periplasm] + L-proline [periplasm] ⇌ proton [cytosol] + L-proline [cytosol]

253. Putrescine diffusion extracellular to periplasm
   Putrescine [extracellular space] ⇌ Putrescine [periplasm]

254. Putrescine-ABC transport, periplasmatic, EC 3.6.3.31
   ATP [cytosol] + Water [cytosol] + Putrescine [periplasm] → ADP [cytosol] + proton [cytosol] + hydrogenphosphate [cytosol] + Putrescine [cytosol]

255. pullulan (n=1200 repeat units, alpha-1,4 and alph-1,6 bounds) diffusion extracellular to periplasm
   pullulan (n=1200 repeat units, alpha-1,4 and alph-1,6 bounds) [extracellular space] ⇌ pullulan (n=1200 repeat units, alpha-1,4 and alph-1,6 bounds) [periplasm]

256. pyruvate diffusion extracellular to periplasm
   Pyruvate [extracellular space] ⇌ Pyruvate [periplasm]

257. D-ribose diffusion extracellular to periplasm
   D-ribose [extracellular space] ⇌ D-ribose [periplasm]

258. D-ribose transport via ABC system, periplasmatic, EC 3.6.3.17
   ATP [cytosol] + Water [cytosol] + D-ribose [periplasm] → ADP [cytosol] + proton [cytosol] + hydrogenphosphate [cytosol] + D-ribose [cytosol]

259. D-ribose transport out via ABC system, periplasmatic
   ATP [cytosol] + Water [cytosol] + D-ribose [cytosol] → ADP [cytosol] + proton [cytosol] + hydrogenphosphate [cytosol] + D-ribose [periplasm]

260. Salicin diffusion extracellular to periplasm
   Salicin [extracellular space] ⇌ Salicin [periplasm]

261. salicin transport via PEP:Pyr PTS, periplasmatic
   Phosphoenolpyruvate [cytosol] + Salicin [periplasm] → Pyruvate [cytosol] + Salicin 6-phosphate [cytosol]

262. D-glucitol diffusion extracellular to periplasm
   D-glucitol [extracellular space] ⇌ D-glucitol [periplasm]

263. D sorbitol transport via PEPPyr PTS, periplasmatic
   Phosphoenolpyruvate [cytosol] + D-glucitol [periplasm] → Pyruvate [cytosol] + D-Sorbitol 6-phosphate [cytosol]

264. L-serine diffusion extracellular to periplasm
   L-serine [extracellular space] ⇌ L-serine [periplasm]

265. L-serine reversible transport via proton symport, periplasmatic
   proton [periplasm] + L-serine [periplasm] ⇌ proton [cytosol] + L-serine [cytosol]

266. sulfate diffusion extracellular to periplasm
   sulfate [extracellular space] ⇌ sulfate [periplasm]

267. sulfate transport via ABC system, periplasmatic, EC 3.6.3.25
   ATP [cytosol] + Water [cytosol] + sulfate [periplasm] → ADP [cytosol] + proton [cytosol] + hydrogenphosphate [cytosol] + sulfate [cytosol]

268. Spermidine diffusion extracellular to periplasm
   Spermidine [extracellular space] ⇌ Spermidine [periplasm]

269. spermidine transport via ABC system, periplasmatic, EC 3.6.3.31
   ATP [cytosol] + Water [cytosol] + Spermidine [periplasm] → ADP [cytosol] + proton [cytosol] + hydrogenphosphate [cytosol] + Spermidine [cytosol]

270. Succinate diffusion extracellular to periplasm
   Succinate [extracellular space] ⇌ Succinate [periplasm]

271. succinate transport via proton symport (2 H), periplasmatic
   2 proton [periplasm] + Succinate [periplasm] → 2 proton [cytosol] + Succinate [cytosol]

272. succinate transport via proton symport, periplasmatic
   proton [periplasm] + Succinate [periplasm] ⇌ proton [cytosol] + Succinate [cytosol]

273. Sucrose diffusion extracellular to periplasm
   Sucrose [extracellular space] ⇌ Sucrose [periplasm]

274. sucrose transport via PEP:Pyr PTS, periplasmatic
   Phosphoenolpyruvate [cytosol] + Sucrose [periplasm] → Pyruvate [cytosol] + Sucrose 6-phosphate [cytosol]

275. sulfoacetate diffusion extracellular to periplasm
   sulfoacetate [extracellular space] ⇌ sulfoacetate [periplasm]

276. sulfoacetate transport via ABC system, periplasmatic
   ATP [cytosol] + Water [cytosol] + sulfoacetate [periplasm] → ADP [cytosol] + proton [cytosol] + hydrogenphosphate [cytosol] + sulfoacetate [cytosol]

277. Taurine diffusion extracellular to periplasm
   Taurine [extracellular space] ⇌ Taurine [periplasm]

278. taurine transport via ABC system, periplasmatic, EC 3.6.3.36
   ATP [cytosol] + Water [cytosol] + Taurine [periplasm] → ADP [cytosol] + proton [cytosol] + hydrogenphosphate [cytosol] + Taurine [cytosol]

279. Thiamin diffusion extracellular to periplasm
   Thiamin [extracellular space] ⇌ Thiamin [periplasm]

280. Thiamine Transport in via Proton Antiport, periplasmatic
   proton [cytosol] + Thiamin [periplasm] ⇌ proton [periplasm] + Thiamin [cytosol]

281. Trehalose diffusion extracellular to periplasm
   Trehalose [extracellular space] ⇌ Trehalose [periplasm]

282. trehalose transport via PEP:Pyr PTS, periplasmatic, EC 2.7.1.69
   Phosphoenolpyruvate [cytosol] + Trehalose [periplasm] → Pyruvate [cytosol] + alpha,alpha-Trehalose 6-phosphate [cytosol]

283. thiosulfate(2-) diffusion extracellular to periplasm
   thiosulfate(2-) [extracellular space] ⇌ thiosulfate(2-) [periplasm]

284. thiosulfate transport via ABC system, periplasmatic, EC 3.6.3.25
   ATP [cytosol] + Water [cytosol] + thiosulfate(2-) [periplasm] → ADP [cytosol] + proton [cytosol] + hydrogenphosphate [cytosol] + thiosulfate(2-) [cytosol]

285. tetradecanoate (n-C14:0) diffusion extracellular to periplasm
   tetradecanoate (n-C14:0) [extracellular space] ⇌ tetradecanoate (n-C14:0) [periplasm]

286. Tetradecanoate (Transport), periplasmatic
   tetradecanoate (n-C14:0) [periplasm] ⇌ tetradecanoate (n-C14:0) [cytosol]

287. uracil diffusion extracellular to periplasm
   uracil [extracellular space] ⇌ uracil [periplasm]

288. uracil transport in via proton symport, periplasmatic
   proton [periplasm] + uracil [periplasm] → proton [cytosol] + uracil [cytosol]

289. L-valine diffusion extracellular to periplasm
   L-valine [extracellular space] ⇌ L-valine [periplasm]

290. L-valine transport via ABC system, periplasmatic
   ATP [cytosol] + Water [cytosol] + L-valine [periplasm] → ADP [cytosol] + proton [cytosol] + hydrogenphosphate [cytosol] + L-valine [cytosol]

291. Xanthine diffusion extracellular to periplasm
   Xanthine [extracellular space] ⇌ Xanthine [periplasm]

292. xanthine transport in via proton symport, periplasmatic
   proton [periplasm] + Xanthine [periplasm] → proton [cytosol] + Xanthine [cytosol]

293. aldehydo-D-xylose diffusion extracellular to periplasm
   aldehydo-D-xylose [extracellular space] ⇌ aldehydo-D-xylose [periplasm]

294. D-xylose transport via ABC system, periplasmatic
   ATP [cytosol] + Water [cytosol] + aldehydo-D-xylose [periplasm] → ADP [cytosol] + proton [cytosol] + hydrogenphosphate [cytosol] + aldehydo-D-xylose [cytosol]

Subsystem: Transport, periplasmatic